Organism: Fusarium fujikuroi IMI 58289. Proteins placed by automatic annotation (unreviewed entries).

Member: glutamate synthase (NADH) (EC 1.4.1.14). Genes: FFUJ_01640 (S0DI82)
  2 L-glutamate + NAD(+) = L-glutamine + 2-oxoglutarate + NADH + H(+) [RHEA:13753]

Pathway: nitrogen metabolism (energy metabolism) in Fusarium fujikuroi IMI 58289.
